Polypeptide chain elongation in Mesocricetus auratus

Class: Protein biosynthesis. Proteins placed by automatic annotation (unreviewed entries).

Member: protein-synthesizing GTPase (EC 3.6.5.3). Genes: Gfm1 (A0A1U7QZM4)
  GTP + H2O = GDP + phosphate + H(+) [RHEA:19669]
